# Polyketide sugar unit biosynthesis - Roseiflexus sp. RS-1
KEGG pathway rrs00523
Organism: Roseiflexus sp. RS-1 (Prokaryotes > Bacteria > Chloroflexota > Roseiflexus)
Genes are placed on KEGG's reference pathway by orthology. The organism may not use every step.
Class: Metabolism > Metabolism of terpenoids and polyketides

dTDP-L-Rha biosynthesis, Glc-1P => dTDP-L-Rha (module M00793, complete in this genome)
1. D-Glucose 1-phosphate => dTDP-glucose. dTTP + D-Glucose 1-phosphate <=> Diphosphate + dTDP-glucose (R02328, EC 2.7.7.24). Catalysed by glucose-1-phosphate thymidylyltransferase: RoseRS_4128, RoseRS_0881.
2. dTDP-glucose => dTDP-4-oxo-6-deoxy-D-glucose. dTDP-glucose <=> dTDP-4-oxo-6-deoxy-D-glucose + H2O (R06513, EC 4.2.1.46). Catalysed by dTDP-glucose 4,6-dehydratase: RoseRS_1611, RoseRS_3579.
3. dTDP-4-oxo-6-deoxy-D-glucose <=> dTDP-4-dehydro-beta-L-rhamnose (R06514, EC 5.1.3.13). Catalysed by dTDP-4-dehydrorhamnose 3,5-epimerase: RoseRS_4097.
4. dTDP-4-dehydro-beta-L-rhamnose => dTDP-L-rhamnose. dTDP-L-rhamnose + NADP+ <=> dTDP-4-dehydro-beta-L-rhamnose + NADPH + H+ (R02777, EC 1.1.1.133). Catalysed by dTDP-4-dehydrorhamnose reductase: RoseRS_1416, RoseRS_4601.

Compounds on the reference map, across all species
D-Glucose 1-phosphate; dTDP-4-dehydro-beta-L-rhamnose; dTDP-glucose; dTDP-6-deoxy-beta-L-talose; dTDP-L-rhamnose; dTDP-4-amino-4,6-dideoxy-D-glucose; dTDP-D-glucuronate; dTDP-3,4-dioxo-2,6-dideoxy-D-glucose; dTDP-D-fucose; dTDP-4-dimethylamino-4,6-dideoxy-5-C-methyl-D-allose; dTDP-4-oxo-5-C-methyl-L-rhamnose; dTDP-4-amino-4,6-dideoxy-5-C-methyl-D-allose; dTDP-4-oxo-6-deoxy-D-glucose; dTDP-3-oxo-6-deoxy-D-glucose; dTDP-3-oxo-4,6-dideoxy-D-glucose; dTDP-3-amino-3,4,6-trideoxy-D-glucose; dTDP-D-desosamine; dTDP-6-deoxy-D-allose; dTDP-3-methyl-4-oxo-2,6-dideoxy-L-allose; dTDP-L-mycarose; Maltol; dTDP-L-megosamine; dTDP-L-olivose; dTDP-L-oleandrose; dTDP-4-oxo-2,6-dideoxy-D-glucose; dTDP-3-amino-3,6-dideoxy-D-glucose; dTDP-4-oxo-6-deoxy-D-allose; dTDP-4-oxo-2,6-dideoxy-L-mannose; dTDP-4-oxo-2,6-dideoxy-D-allose; dTDP-D-mycaminose; dTDP-3-amino-2,3,6-trideoxy-4-keto-D-glucose; dTDP-5-dimethyl-L-lyxose; dTDP-3-oxo-2,6-dideoxy-D-glucose; dTDP-2,6-dideoxy-D-kanosamine; dTDP-D-angolosamine; dTDP-4-oxo-2,3,6-trideoxy-D-glucose; dTDP-4-amino-2,3,4,6-tetradeoxy-D-glucose; dTDP-D-forosamine; dTDP-3-methyl-4-oxo-2,6-dideoxy-D-glucose; dTDP-3-amino-3,6-dideoxy-alpha-D-galactopyranose; dTDP-3-dimethylamino-3,6-dideoxy-alpha-D-galactopyranose; dTDP-3-dehydro-6-deoxy-alpha-D-galactopyranose; dTDP-3-acetamido-3,6-dideoxy-alpha-D-galactopyranose; dTDP-alpha-D-fucofuranose; dTDP-3-O-methyl-4-oxo-2,6-dideoxy-L-mannose; dTDP-3-N,N-dimethylamino-2,3,6-trideoxy-4-keto-D-glucose; dTDP-3-N,N-dimethylamino-4-oxo-2,3,6-trideoxy-L-allose; dTDP-4-hydroxyamino-4,6-dideoxy-alpha-D-glucose; dTDP-4-deoxy-4-thio-alpha-D-digitoxose; dTDP-3-O-methyl-beta-L-rhamnose; dTDP-4-oxo-alpha-D-xylose; dTDP-4-oxo-2-deoxy-alpha-D-pentos-2-ene; dTDP-4-oxo-2-deoxy-beta-L-xylose; dTDP-4-amino-2,4-dideoxy-beta-L-xylose; dTDP-4-methylamino-2,4-dideoxy-beta-L-xylose; dTDP-4-ethylamino-3-O-methyl-2,4-dideoxy-L-threo-pentopyranose; dTDP-3-methyl-4-oxo-alpha-D-ribopyranose; dTDP-madurosamine

Modules complete in this genome
* dTDP-L-Rha biosynthesis, Glc-1P => dTDP-L-Rha (M00793)

Related pathways
* Novobiocin biosynthesis; Amino sugar and nucleotide sugar metabolism; Streptomycin biosynthesis; Biosynthesis of enediyne antibiotics
